Protein biosynthesis > organelle machinery > plastidial ribosome > plastidial ribosome-associated proteins > ribosome biogenesis factor (RBF1)
Asparagus officinalis, MapMan bin assignment (PLAZA 5.0)

Identifier: 17.7.2.3.6
Parent bin: Protein biosynthesis > organelle machinery > plastidial ribosome > plastidial ribosome-associated proteins

Genes assigned to this bin (1):
- evm.TU.AsparagusV1_01.1492.V1.1
